# Protein biosynthesis > ribosome biogenesis > rRNA biosynthesis > rRNA processing factor (RRP1)

Organism: Arabidopsis thaliana
Source: MapMan bin assignment (PLAZA 5.0)

Genes assigned to this bin (1):
- AT5G20600 (ribosomal RNA processing-like protein)

Identifier: 17.1.1.5
Parent bin: Protein biosynthesis > ribosome biogenesis > rRNA biosynthesis
